Propanoyl-CoA degradation in Nitratireductor mangrovi

Class: Metabolic intermediate metabolism. Proteins placed by automatic annotation (unreviewed entries).

Sub-pathway: succinyl-CoA from propanoyl-CoA
Step 1 of 3: propionyl-CoA carboxylase (EC 6.4.1.3). Genes: FQ775_23400 (A0A5B8L5P9)
  propanoyl-CoA + hydrogencarbonate + ATP = (S)-methylmalonyl-CoA + ADP + phosphate + H(+) [RHEA:23720]
